# appendiceal neoplasm

Organism: Mus musculus
Source: Rat Genome Database disease ontology annotations
Evidence codes: ISO sequence orthology

Tumors or cancer of the APPENDIX.

Genes annotated directly (2):
- Daxx (Fas death domain-associated protein): ISO PMID:30962504
- Nap1l1 (nucleosome assembly protein 1-like 1): severity, ISO PMID:16794389

Identifier: DOID:11240
Synonyms: appendiceal neoplasms; appendix neoplasm; neoplasm of appendix
Parent terms: is a intestinal benign neoplasm; is a Cecal Neoplasms
